Pathway: Pentose phosphate pathway - Staphylococcus piscifermentans
KEGG pathway spic00030
Organism: Staphylococcus piscifermentans (Prokaryotes > Bacteria > Bacilli > Staphylococcus)
The steps and any description are KEGG's general ones. This genome's genes are matched to them by orthology.
Only part of this genome's gene assignments is listed here.
Class: Metabolism > Carbohydrate metabolism

## Pentose phosphate pathway, non-oxidative phase, fructose-6P => ribose-5P (module M00007, complete in this genome)
1) D-Fructose 6-phosphate + D-Glyceraldehyde 3-phosphate <=> D-Erythrose 4-phosphate + D-Xylulose 5-phosphate (R01067, EC 2.2.1.1). Catalysed by transketolase: tkt (SAMEA4384060_1594).
2) D-Erythrose 4-phosphate + D-Fructose 6-phosphate <=> Sedoheptulose 7-phosphate + D-Glyceraldehyde 3-phosphate. Sedoheptulose 7-phosphate + D-Glyceraldehyde 3-phosphate <=> D-Erythrose 4-phosphate + D-Fructose 6-phosphate (R08575, EC 2.2.1.2). Catalysed by transaldolase: tal (SAMEA4384060_1183).
3) Sedoheptulose 7-phosphate + D-Glyceraldehyde 3-phosphate <=> D-Ribose 5-phosphate + D-Xylulose 5-phosphate (R01641, EC 2.2.1.1). Catalysed by transketolase: tkt.
4) D-Xylulose 5-phosphate <=> D-Ribulose 5-phosphate. D-Ribulose 5-phosphate <=> D-Xylulose 5-phosphate (R01529, EC 5.1.3.1). Catalysed by ribulose-phosphate 3-epimerase: rpe (SAMEA4384060_1721).
5) D-Ribulose 5-phosphate <=> D-Ribose 5-phosphate. D-Ribose 5-phosphate <=> D-Ribulose 5-phosphate (R01056, EC 5.3.1.6). Catalysed by ribose 5-phosphate isomerase A: rpi (SAMEA4384060_0695).

## Formaldehyde assimilation, ribulose monophosphate pathway (module M00345, complete in this genome)
1) D-Ribulose 5-phosphate + Formaldehyde <=> D-arabino-Hex-3-ulose 6-phosphate (R05338, EC 4.1.2.43). Catalysed by 3-hexulose-6-phosphate synthase: SAMEA4384060_1853.
2) D-arabino-Hex-3-ulose 6-phosphate <=> D-Fructose 6-phosphate (R05339, EC 5.3.1.27). Catalysed by 6-phospho-3-hexuloisomerase: hxlB_1 (SAMEA4384060_1854), hxlB_2 (SAMEA4384060_2298).
3) D-Fructose 6-phosphate => D-Fructose 1,6-bisphosphate. ATP + D-Fructose 6-phosphate <=> ADP + D-Fructose 1,6-bisphosphate (R00756, EC 2.7.1.11). Catalysed by 6-phosphofructokinase 1: pfk (SAMEA4384060_1259).
4) D-Fructose 1,6-bisphosphate <=> D-Glyceraldehyde 3-phosphate. D-Fructose 1,6-bisphosphate <=> Glycerone phosphate + D-Glyceraldehyde 3-phosphate (R01068, EC 4.1.2.13). Catalysed by fructose-bisphosphate aldolase, class I: fda (SAMEA4384060_0406); fructose-bisphosphate aldolase, class II: fba (SAMEA4384060_0910).

## Pentose phosphate pathway (Pentose phosphate cycle) (module M00004, partly present)
1) beta-D-Glucose 6-phosphate => D-Glucono-1,5-lactone 6-phosphate. beta-D-Glucose 6-phosphate + NADP+ <=> D-Glucono-1,5-lactone 6-phosphate + NADPH + H+ (R02736, EC 1.1.1.363, 1.1.1.49). Catalysed by glucose-6-phosphate 1-dehydrogenase: zwf_1 (SAMEA4384060_1025). Alternatively: beta-D-Glucose 6-phosphate + NAD+ <=> D-Glucono-1,5-lactone 6-phosphate + NADH + H+ (R10907, EC 1.1.1.363). Catalysed by glucose-6-phosphate 1-dehydrogenase: zwf_1.
2) D-Glucono-1,5-lactone 6-phosphate => 6-Phospho-D-gluconate. Reaction R02035.
3) 6-Phospho-D-gluconate => D-Ribulose 5-phosphate. 6-Phospho-D-gluconate + NADP+ <=> D-Ribulose 5-phosphate + CO2 + NADPH + H+ (R01528, EC 1.1.1.44). Catalysed by 6-phosphogluconate dehydrogenase: gnd_2 (SAMEA4384060_1436). Alternatively: 6-Phospho-D-gluconate + NAD+ <=> D-Ribulose 5-phosphate + CO2 + NADH + H+ (R10221, EC 1.1.1.343). Catalysed by 6-phosphogluconate dehydrogenase: gnd_2.
4) D-Ribulose 5-phosphate <=> D-Xylulose 5-phosphate. Reaction R01529 (rpe), as in step 4 of module M00007.
5) From the product of step 3: D-Ribulose 5-phosphate <=> D-Ribose 5-phosphate. Reaction R01056 (rpi), as in step 5 of module M00007.
6) D-Ribose 5-phosphate + D-Xylulose 5-phosphate <=> Sedoheptulose 7-phosphate + D-Glyceraldehyde 3-phosphate. Reaction R01641 (tkt), as in step 3 of module M00007.
7) Sedoheptulose 7-phosphate + D-Glyceraldehyde 3-phosphate <=> D-Erythrose 4-phosphate + D-Fructose 6-phosphate. Reaction R08575 (tal), as in step 2 of module M00007.
8) D-Erythrose 4-phosphate + D-Xylulose 5-phosphate <=> D-Fructose 6-phosphate + D-Glyceraldehyde 3-phosphate. Reaction R01067 (tkt), as in step 1 of module M00007.
9) D-Fructose 6-phosphate <=> alpha-D-Glucose 6-phosphate. alpha-D-Glucose 6-phosphate <=> D-Fructose 6-phosphate (R13199, EC 5.3.1.9). Catalysed by glucose-6-phosphate isomerase: pgi_1 (SAMEA4384060_1023), pgi_2 (SAMEA4384060_1998).
10) alpha-D-Glucose 6-phosphate <=> beta-D-Glucose 6-phosphate (R02739, EC 5.3.1.9). Catalysed by glucose-6-phosphate isomerase: pgi_1, pgi_2.

## Further reactions
  D-Ribose 5-phosphate <=> 5-Phospho-alpha-D-ribose 1-diphosphate. ATP + D-Ribose 5-phosphate <=> AMP + 5-Phospho-alpha-D-ribose 1-diphosphate (R01049, EC 2.7.6.1). Catalysed by ribose-phosphate pyrophosphokinase: prs (SAMEA4384060_2390).
  D-Fructose 1,6-bisphosphate => D-Fructose 6-phosphate. D-Fructose 1,6-bisphosphate + H2O <=> D-Fructose 6-phosphate + Orthophosphate (R00762, EC 3.1.3.11). Catalysed by fructose-1,6-bisphosphatase III: fbp (SAMEA4384060_0562).
  alpha-D-Glucose 6-phosphate <=> beta-D-Fructose 6-phosphate (R02740, EC 5.3.1.9). Catalysed by glucose-6-phosphate isomerase: pgi_1, pgi_2.
  D-Gluconic acid => 6-Phospho-D-gluconate. ATP + D-Gluconic acid <=> ADP + 6-Phospho-D-gluconate (R01737, EC 2.7.1.12). Catalysed by gluconokinase: gntK (SAMEA4384060_0577).
  D-Ribose <=> D-Ribose 5-phosphate. ATP + D-Ribose <=> ADP + D-Ribose 5-phosphate (R01051, EC 2.7.1.15). Catalysed by ribokinase: rbsK (SAMEA4384060_0072).
  alpha-D-Ribose 1-phosphate <=> D-Ribose 5-phosphate (R01057, EC 5.4.2.2, 5.4.2.7). Catalysed by phosphoglucomutase: pgcA (SAMEA4384060_1900); phosphopentomutase: drm (SAMEA4384060_0517).
  beta-D-Glucose <=> D-Glucono-1,5-lactone. beta-D-Glucose + NAD+ <=> D-Glucono-1,5-lactone + NADH + H+ (R01520, EC 1.1.1.47). Catalysed by glucose 1-dehydrogenase: gdh (SAMEA4384060_0787).
  beta-D-Glucose <=> D-Glucono-1,5-lactone. beta-D-Glucose + NADP+ <=> D-Glucono-1,5-lactone + NADPH + H+ (R01521, EC 1.1.1.47). Catalysed by glucose 1-dehydrogenase: gdh.
  2-Deoxy-D-ribose 1-phosphate <=> 2-Deoxy-D-ribose 5-phosphate (R02749, EC 5.4.2.7). Catalysed by phosphopentomutase: drm.
  2-Deoxy-D-ribose 5-phosphate <=> D-Glyceraldehyde 3-phosphate. 2-Deoxy-D-ribose 5-phosphate <=> D-Glyceraldehyde 3-phosphate + Acetaldehyde (R01066, EC 4.1.2.4). Catalysed by deoxyribose-phosphate aldolase: dra (SAMEA4384060_0898).
  Deoxyribose <=> 2-Deoxy-D-ribose 5-phosphate. 2-Deoxy-D-ribose 5-phosphate + ADP <=> Deoxyribose + ATP (R02750, EC 2.7.1.15). Catalysed by ribokinase: rbsK.

## Modules complete in this genome
  Formaldehyde assimilation, ribulose monophosphate pathway (M00345)
  PRPP biosynthesis, ribose-5P => PRPP (M00005)
  Pentose phosphate pathway, non-oxidative phase, fructose-6P => ribose-5P (M00007)
  Pentose phosphate pathway, archaea, fructose-6P => ribose-5P (M00580)
